A KEGG organism pathway
Organism: Pantoea alhagi (Prokaryotes > Bacteria > Enterobacteria > Pantoea)
Derived from the reference map by orthology, which does not show that the pathway is active here.

Reaction sequence 1
1) L-Glutamine => Carbamoyl phosphate. 2 ATP + L-Glutamine + HCO3- + H2O <=> 2 ADP + Orthophosphate + L-Glutamate + Carbamoyl phosphate (R00575, EC 6.3.5.5). Catalysed by carbamoyl-phosphate synthase large subunit: carB (B1H58_03720); carbamoyl-phosphate synthase small subunit: B1H58_03725.
2) Carbamoyl phosphate => N-Carbamoyl-L-aspartate. Carbamoyl phosphate + L-Aspartate <=> Orthophosphate + N-Carbamoyl-L-aspartate (R01397, EC 2.1.3.2). Catalysed by aspartate carbamoyltransferase catalytic subunit: B1H58_04900; aspartate carbamoyltransferase regulatory subunit: B1H58_04905.
3) N-Carbamoyl-L-aspartate <=> (S)-Dihydroorotate. (S)-Dihydroorotate + H2O <=> N-Carbamoyl-L-aspartate (R01993, EC 3.5.2.3). Catalysed by dihydroorotase: B1H58_19920, B1H58_10150.
4) (S)-Dihydroorotate <=> Orotate. (S)-Dihydroorotate + Quinone <=> Orotate + Hydroquinone (R01868, EC 1.3.5.2). Catalysed by dihydroorotate dehydrogenase: B1H58_00060.
5) Orotate + 5-Phospho-alpha-D-ribose 1-diphosphate <=> Orotidine 5'-phosphate. Orotidine 5'-phosphate + Diphosphate <=> Orotate + 5-Phospho-alpha-D-ribose 1-diphosphate (R01870, EC 2.4.2.10). Catalysed by orotate phosphoribosyltransferase: B1H58_08010.
6) Orotidine 5'-phosphate => UMP. Orotidine 5'-phosphate <=> UMP + CO2 (R00965, EC 4.1.1.23). Catalysed by orotidine-5'-phosphate decarboxylase: B1H58_16945.

Reaction sequence 2
1) UDP => dUDP. dUDP + Thioredoxin disulfide + H2O <=> Thioredoxin + UDP (R02018, EC 1.17.4.1). Catalysed by ribonucleoside-diphosphate reductase alpha chain: B1H58_13805, B1H58_12015; ribonucleoside-diphosphate reductase beta chain: B1H58_13800, B1H58_12010.
2) dUDP <=> dUTP. ATP + dUDP <=> ADP + dUTP (R02331, EC 2.7.4.6). Catalysed by nucleoside-diphosphate kinase: B1H58_12500.
3) dUTP => dUMP. dUTP + H2O <=> dUMP + Diphosphate (R02100, EC 3.6.1.23). Catalysed by dUTP diphosphatase: B1H58_08020.
4) dUMP => dTMP. dUMP + 5,10-Methylenetetrahydrofolate <=> Dihydrofolate + dTMP (R02101, EC 2.1.1.45). Catalysed by thymidylate synthase: B1H58_11275.
5) dTMP => dTDP. ATP + dTMP <=> ADP + dTDP (R02094, EC 2.7.4.9). Catalysed by dTMP kinase: B1H58_19745.
6) dTDP <=> dTTP. ATP + dTDP <=> ADP + dTTP (R02093, EC 2.7.4.6). Catalysed by nucleoside-diphosphate kinase: B1H58_12500.

Reaction sequence 3
1) UMP <=> UDP. ATP + UMP <=> ADP + UDP (R00158, EC 2.7.4.22). Catalysed by uridylate kinase: B1H58_03065.
2) UDP <=> UTP. ATP + UDP <=> ADP + UTP (R00156, EC 2.7.4.6). Catalysed by nucleoside-diphosphate kinase: B1H58_12500.
3) UTP => CTP. ATP + UTP + Ammonia <=> ADP + Orthophosphate + CTP (R00571, EC 6.3.4.2). Catalysed by CTP synthase: pyrG (B1H58_11505). Alternatively: ATP + UTP + L-Glutamine + H2O <=> ADP + Orthophosphate + CTP + L-Glutamate (R00573, EC 6.3.4.2). Catalysed by CTP synthase: pyrG.
4) CTP <=> CDP. ATP + CDP <=> ADP + CTP (R00570, EC 2.7.4.6). Catalysed by nucleoside-diphosphate kinase: B1H58_12500.

Reaction sequence 4
1) Uracil => (Z)-3-Ureidoacrylate peracid. Uracil + Reduced FMN + Oxygen <=> (Z)-3-Ureidoacrylate peracid + FMN (R09936, EC 1.14.99.46). Catalysed by pyrimidine oxygenase: B1H58_20130; flavin reductase: B1H58_20150.
2) (Z)-3-Ureidoacrylate peracid => (Z)-3-Peroxyaminoacrylate. (Z)-3-Ureidoacrylate peracid + H2O <=> (Z)-3-Peroxyaminoacrylate + Carbamate (R09947, EC 3.5.1.110). Catalysed by ureidoacrylate peracid hydrolase: B1H58_20135.
3) (Z)-3-Peroxyaminoacrylate <=> Aminoacrylate (R09982). Catalysed by aminoacrylate peracid reductase: B1H58_20140.
4) Aminoacrylate => 3-Oxopropanoate. Aminoacrylate + H2O <=> 3-Oxopropanoate + Ammonia (R09983, EC 3.5.1.-). Catalysed by aminoacrylate hydrolase: B1H58_20145.
5) 3-Oxopropanoate => 3-Hydroxypropanoate. 3-Hydroxypropanoate + NADP+ <=> 3-Oxopropanoate + NADPH + H+ (R09289, EC 1.1.1.-). Catalysed by 3-hydroxy acid dehydrogenase / malonic semialdehyde reductase: B1H58_17775.

Reaction sequence 5
1) ADP => dADP. dADP + Thioredoxin disulfide + H2O <=> Thioredoxin + ADP (R02017, EC 1.17.4.1). Catalysed by ribonucleoside-diphosphate reductase alpha chain: B1H58_13805, B1H58_12015; ribonucleoside-diphosphate reductase beta chain: B1H58_13800, B1H58_12010.
2) dADP => dATP. ATP + dADP <=> ADP + dATP (R01137, EC 2.7.4.6). Catalysed by nucleoside-diphosphate kinase: B1H58_12500.
3) New starting compound: GDP => dGDP. dGDP + Thioredoxin disulfide + H2O <=> GDP + Thioredoxin (R02019, EC 1.17.4.1). Catalysed by ribonucleoside-diphosphate reductase alpha chain: B1H58_13805, B1H58_12015; ribonucleoside-diphosphate reductase beta chain: B1H58_13800, B1H58_12010.
4) dGDP => dGTP. ATP + dGDP <=> ADP + dGTP (R01857, EC 2.7.4.6). Catalysed by nucleoside-diphosphate kinase: B1H58_12500.
5) New starting compound: CDP => dCDP. dCDP + Thioredoxin disulfide + H2O <=> Thioredoxin + CDP (R02024, EC 1.17.4.1). Catalysed by ribonucleoside-diphosphate reductase alpha chain: B1H58_13805, B1H58_12015; ribonucleoside-diphosphate reductase beta chain: B1H58_13800, B1H58_12010.
6) dCDP <=> dCTP. ATP + dCDP <=> ADP + dCTP (R02326, EC 2.7.4.6). Catalysed by nucleoside-diphosphate kinase: B1H58_12500.
7) New starting compound: UDP => dUDP. Reaction R02018 (B1H58_13805, B1H58_12015, B1H58_13800, B1H58_12010), as in step 1 of reaction sequence 2.
8) dUDP <=> dUTP. Reaction R02331 (B1H58_12500), as in step 2 of reaction sequence 2.

Further reactions
  Uracil => UMP. UMP + Diphosphate <=> Uracil + 5-Phospho-alpha-D-ribose 1-diphosphate (R00966, EC 2.4.2.9). Catalysed by uracil phosphoribosyltransferase: B1H58_12710.
  UMP => Uridine. UMP + H2O <=> Uridine + Orthophosphate (R00963, EC 3.1.3.5, 3.1.3.-). Catalysed by 5'/3'-nucleotidase: B1H58_11600; pyrimidine 5'-nucleotidase: B1H58_04165; 5'-nucleotidase / UDP-sugar diphosphatase: ushA (B1H58_01670).
  Uridine => UMP. ATP + Uridine <=> ADP + UMP (R00964, EC 2.7.1.48). Catalysed by uridine kinase: B1H58_14465.
  UMP => Uracil. UMP + H2O <=> Uracil + D-Ribose 5-phosphate (R12955, EC 3.2.2.10). Catalysed by pyrimidine/purine-5'-nucleotide nucleosidase: B1H58_11420.
  Uridine => UMP. UTP + Uridine <=> UDP + UMP (R00967). Catalysed by uridine kinase: B1H58_14465.
  Uridine => UMP. GTP + Uridine <=> GDP + UMP (R00968, EC 2.7.1.48). Catalysed by uridine kinase: B1H58_14465.
  Uridine => UMP. ITP + Uridine <=> IDP + UMP (R00970). Catalysed by uridine kinase: B1H58_14465.
  Uridine <=> Uracil. Uridine + Orthophosphate <=> Uracil + alpha-D-Ribose 1-phosphate (R01876, EC 2.4.2.2, 2.4.2.3). Catalysed by uridine phosphorylase: B1H58_08760; purine/pyrimidine-nucleoside phosphorylase: B1H58_02080.
  Uridine => UMP. dGTP + Uridine <=> dGDP + UMP (R01880). Catalysed by uridine kinase: B1H58_14465.
  Uridine => UMP. dTTP + Uridine <=> dTDP + UMP (R02097). Catalysed by uridine kinase: B1H58_14465.
  Uridine => UMP. dCTP + Uridine <=> dCDP + UMP (R02327). Catalysed by uridine kinase: B1H58_14465.
  Uridine => UMP. dUTP + Uridine <=> dUDP + UMP (R02332). Catalysed by uridine kinase: B1H58_14465.
  dUMP => dUDP. ATP + dUMP <=> ADP + dUDP (R02098, EC 2.7.4.9). Catalysed by dTMP kinase: B1H58_19745.
  dUMP => Deoxyuridine. dUMP + H2O <=> Deoxyuridine + Orthophosphate (R02102, EC 3.1.3.5, 3.1.3.89, 3.1.3.-). Catalysed by 5'/3'-nucleotidase: B1H58_11600; 5'-deoxynucleotidase: B1H58_13635; pyrimidine 5'-nucleotidase: B1H58_04165; 5'-nucleotidase / UDP-sugar diphosphatase: ushA.
  Deoxyuridine => dUMP. ATP + Deoxyuridine <=> ADP + dUMP (R02099, EC 2.7.1.21). Catalysed by thymidine kinase: B1H58_16740.
  Deoxyuridine <=> Uracil. Deoxyuridine + Orthophosphate <=> Uracil + 2-Deoxy-D-ribose 1-phosphate (R02484, EC 2.4.2.3, 2.4.2.4). Catalysed by uridine phosphorylase: B1H58_08760; thymidine phosphorylase: B1H58_03935.
  dTMP => Thymidine. dTMP + H2O <=> Thymidine + Orthophosphate (R01569, EC 3.1.3.5, 3.1.3.89, 3.1.3.-). Catalysed by 5'/3'-nucleotidase: B1H58_11600; 5'-deoxynucleotidase: B1H58_13635; pyrimidine 5'-nucleotidase: B1H58_04165; 5'-nucleotidase / UDP-sugar diphosphatase: ushA.
  Thymidine => dTMP. ATP + Thymidine <=> ADP + dTMP (R01567, EC 2.7.1.21). Catalysed by thymidine kinase: B1H58_16740.
  dTMP => Thymine. dTMP + H2O <=> Thymine + 2-Deoxy-D-ribose 1-phosphate (R12956, EC 3.2.2.10). Catalysed by pyrimidine/purine-5'-nucleotide nucleosidase: B1H58_11420.
  Thymidine <=> Thymine + 2-Deoxy-D-ribose 1-phosphate. Thymidine + Orthophosphate <=> Thymine + 2-Deoxy-D-ribose 1-phosphate (R01570, EC 2.4.2.2, 2.4.2.4). Catalysed by thymidine phosphorylase: B1H58_03935; purine/pyrimidine-nucleoside phosphorylase: B1H58_02080.
  dTTP => dTMP. dTTP + H2O <=> dTMP + Diphosphate (R11323, EC 3.6.1.9, 3.6.1.-). Catalysed by nucleoside triphosphate diphosphatase: B1H58_11500; nucleoside triphosphate pyrophosphatase: B1H58_05320.
  Ureidoacrylate => Aminoacrylate + Carbamate. Ureidoacrylate + H2O <=> Aminoacrylate + Carbamate (R09980, EC 3.5.1.110). Catalysed by ureidoacrylate peracid hydrolase: B1H58_20135.
  UTP => UMP. UTP + H2O <=> UMP + Diphosphate (R00662, EC 3.6.1.9, 3.6.1.-). Catalysed by nucleoside triphosphate diphosphatase: B1H58_11500; nucleoside triphosphate pyrophosphatase: B1H58_05320; UTP pyrophosphatase: B1H58_10300.
  UTP => dUTP. UTP + Formate <=> dUTP + CO2 + H2O (R11635, EC 1.1.98.6). Catalysed by ribonucleoside-triphosphate reductase (formate): B1H58_04920.
  CTP => CMP. CTP + H2O <=> CMP + Diphosphate (R00515, EC 3.6.1.9, 3.6.1.-). Catalysed by nucleoside triphosphate diphosphatase: B1H58_11500; nucleoside triphosphate pyrophosphatase: B1H58_05320.
  CMP => Cytosine. CMP + H2O <=> Cytosine + D-Ribose 5-phosphate (R00510, EC 3.2.2.10). Catalysed by pyrimidine/purine-5'-nucleotide nucleosidase: B1H58_11420.
  Cytosine => Uracil. Cytosine + H2O <=> Uracil + Ammonia (R00974, EC 3.5.4.1). Catalysed by cytosine/creatinine deaminase: B1H58_05855.
  Cytosine <=> Cytidine. Cytidine + Orthophosphate <=> Cytosine + alpha-D-Ribose 1-phosphate (R02296, EC 2.4.2.2). Catalysed by purine/pyrimidine-nucleoside phosphorylase: B1H58_02080.
  Cytidine => CMP. ATP + Cytidine <=> ADP + CMP (R00513, EC 2.7.1.48). Catalysed by uridine kinase: B1H58_14465.
  CMP => Cytidine. CMP + H2O <=> Cytidine + Orthophosphate (R00511, EC 3.1.3.5, 3.1.3.-). Catalysed by 5'/3'-nucleotidase: B1H58_11600; pyrimidine 5'-nucleotidase: B1H58_04165; 5'-nucleotidase / UDP-sugar diphosphatase: ushA.
  Cytidine => CMP. UTP + Cytidine <=> UDP + CMP (R00516). Catalysed by uridine kinase: B1H58_14465.
  CMP <=> CDP. ATP + CMP <=> ADP + CDP (R00512, EC 2.7.4.25). Catalysed by CMP/dCMP kinase: B1H58_00195.
  dCMP => Deoxycytidine. dCMP + H2O <=> Deoxycytidine + Orthophosphate (R01664, EC 3.1.3.5, 3.1.3.89, 3.1.3.-). Catalysed by 5'/3'-nucleotidase: B1H58_11600; 5'-deoxynucleotidase: B1H58_13635; pyrimidine 5'-nucleotidase: B1H58_04165; 5'-nucleotidase / UDP-sugar diphosphatase: ushA.
  dCMP <=> dCDP. ATP + dCMP <=> ADP + dCDP (R01665, EC 2.7.4.25). Catalysed by CMP/dCMP kinase: B1H58_00195.
  2'-Deoxy-5-hydroxymethylcytidine-5'-diphosphate => 2'-Deoxy-5-hydroxymethylcytidine-5'-triphosphate. 2'-Deoxy-5-hydroxymethylcytidine-5'-diphosphate + ATP <=> 2'-Deoxy-5-hydroxymethylcytidine-5'-triphosphate + ADP (R00139, EC 2.7.4.6). Catalysed by nucleoside-diphosphate kinase: B1H58_12500.
  Deoxycytidine => Deoxyuridine. Deoxycytidine + H2O <=> Deoxyuridine + Ammonia (R02485, EC 3.5.4.5). Catalysed by cytidine deaminase: B1H58_14220.
  dCTP => dUTP. dCTP + H2O <=> dUTP + Ammonia (R02325, EC 3.5.4.13). Catalysed by dCTP deaminase: B1H58_14470.
  Cytidine => CMP. GTP + Cytidine <=> GDP + CMP (R00517, EC 2.7.1.48). Catalysed by uridine kinase: B1H58_14465.
  Cytidine => CMP. dATP + Cytidine <=> dADP + CMP (R01548). Catalysed by uridine kinase: B1H58_14465.
  Cytidine => Uridine. Cytidine + H2O <=> Uridine + Ammonia (R01878, EC 3.5.4.5). Catalysed by cytidine deaminase: B1H58_14220.
  Cytidine => CMP. dGTP + Cytidine <=> dGDP + CMP (R02091). Catalysed by uridine kinase: B1H58_14465.
  Cytidine => CMP. dCTP + Cytidine <=> dCDP + CMP (R02371). Catalysed by uridine kinase: B1H58_14465.
  Cytidine => CMP. dUTP + Cytidine <=> dUDP + CMP (R02372). Catalysed by uridine kinase: B1H58_14465.
  CTP => dCTP. CTP + Formate <=> dCTP + CO2 + H2O (R11636, EC 1.1.98.6). Catalysed by ribonucleoside-triphosphate reductase (formate): B1H58_04920.
  5-Methylcytosine => Thymine. 5-Methylcytosine + H2O <=> Thymine + Ammonia (R01411, EC 3.5.4.1). Catalysed by cytosine/creatinine deaminase: B1H58_05855.
  2',3'-Cyclic UMP => 3'-UMP. 2',3'-Cyclic UMP + H2O <=> 3'-UMP (R03538, EC 3.1.4.16). Catalysed by 2',3'-cyclic-nucleotide 2'-phosphodiesterase / 3'-nucleotidase: B1H58_10040.
  3'-UMP => Uridine. 3'-UMP + H2O <=> Uridine + Orthophosphate (R01877, EC 3.1.3.6). Catalysed by 2',3'-cyclic-nucleotide 2'-phosphodiesterase / 3'-nucleotidase: B1H58_10040; 5'/3'-nucleotidase: B1H58_11600.
  2',3'-Cyclic CMP => 3'-CMP. 2',3'-Cyclic CMP + H2O <=> 3'-CMP (R03929, EC 3.1.4.16). Catalysed by 2',3'-cyclic-nucleotide 2'-phosphodiesterase / 3'-nucleotidase: B1H58_10040.
  3'-CMP => Cytidine. 3'-CMP + H2O <=> Cytidine + Orthophosphate (R02370, EC 3.1.3.6). Catalysed by 2',3'-cyclic-nucleotide 2'-phosphodiesterase / 3'-nucleotidase: B1H58_10040; 5'/3'-nucleotidase: B1H58_11600.

Compounds on the reference map, across all species
UDP; DNA; RNA; CMP; CTP; L-Glutamine; UTP; Urea; beta-Alanine; UMP; Uracil; CDP; 5-Phospho-alpha-D-ribose 1-diphosphate; Carbamoyl phosphate; Thymine; Thymidine; 3-Oxopropanoate; dCMP; Orotate; Uridine; (S)-Dihydroorotate; dTDP; dTMP; dUMP; Cytosine; Malonate; 5,6-Dihydrouracil; N-Carbamoyl-L-aspartate; dCTP; dTTP; dUTP; Cytidine; Deoxyuridine; 2-Deoxy-D-ribose 1-phosphate; dCDP; Barbiturate; Deoxycytidine; 3',5'-Cyclic CMP; 3-Hydroxypropanoate; Orotidine 5'-phosphate; Pseudouridine 5'-phosphate; (R)-3-Amino-2-methylpropanoate; dUDP; 3'-UMP; Carbamate; Pseudouridine; Methylmalonate; 2',3'-Cyclic CMP; 2',3'-Cyclic UMP; 5-Methylcytosine; 3-Ureidopropionate; 5-Hydroxymethyldeoxycytidylate; 5-Methylbarbiturate; 3'-CMP; P1,P4-Bis(5'-uridyl) tetraphosphate; 2'-Deoxy-5-hydroxymethylcytidine-5'-diphosphate; 2'-Deoxy-5-hydroxymethylcytidine-5'-triphosphate; 3-Oxo-3-ureidopropanoate; (Z)-3-Ureidoacrylate peracid; (Z)-3-Peroxyaminoacrylate; Aminoacrylate; Ureidoacrylate; 3-Oxo-3-ureidoisobutyrate; (R)-5,6-Dihydrothymine; (R)-3-Ureidoisobutyrate; 3',5'-Cyclic UMP

The pathway described above: Pyrimidine metabolism - Pantoea alhagi
KEGG pathway palh00240
Class: Metabolism > Nucleotide metabolism

Modules complete in this genome
  De novo pyrimidine biosynthesis, glutamine (+ PRPP) => UMP (M00051)
  Pyrimidine ribonucleotide biosynthesis, UMP => UDP/UTP,CDP/CTP (M00052)
  Deoxyribonucleotide biosynthesis, ADP/GDP/CDP/UDP => dATP/dGTP/dCTP/dUTP (M00053)
  Pyrimidine deoxyribonucleotide biosynthesis, UDP => dTTP (M00938)
  Pyrimidine degradation, uracil => 3-hydroxypropanoate (M00939)

Related pathways
  Pentose phosphate pathway; Arginine biosynthesis; Alanine, aspartate and glutamate metabolism; Valine, leucine and isoleucine degradation; beta-Alanine metabolism
